Valine, leucine and isoleucine biosynthesis - Parasedimentitalea marina
KEGG pathway sedi00290
Organism: Parasedimentitalea marina (Prokaryotes > Bacteria > Alphaproteobacteria > Parasedimentitalea)
Derived from the reference map by orthology, which does not show that the pathway is active here.
Class: Metabolism > Amino acid metabolism

[Valine/isoleucine biosynthesis, pyruvate => valine / 2-oxobutanoate => isoleucine (module M00019, complete in this genome)]
1) Pyruvate => (S)-2-Acetolactate. (S)-2-Acetolactate + CO2 <=> 2 Pyruvate (R00226, EC 2.2.1.6). Catalysed by acetolactate synthase I/II/III large subunit: EBB79_07270, EBB79_07590, EBB79_07955, EBB79_11330, EBB79_14350, EBB79_21405, EBB79_23085, EBB79_23435; acetolactate synthase I/III small subunit: ilvN (EBB79_07950).
2) (S)-2-Acetolactate <=> 3-Hydroxy-3-methyl-2-oxobutanoic acid (R05071, EC 1.1.1.86). Catalysed by ketol-acid reductoisomerase: ilvC (EBB79_04605).
3) 3-Hydroxy-3-methyl-2-oxobutanoic acid <=> (R)-2,3-Dihydroxy-3-methylbutanoate. (R)-2,3-Dihydroxy-3-methylbutanoate + NADP+ <=> 3-Hydroxy-3-methyl-2-oxobutanoic acid + NADPH + H+ (R04440, EC 1.1.1.86). Catalysed by ketol-acid reductoisomerase: ilvC.
Alternative to steps 2-3: (S)-2-Acetolactate => (R)-2,3-Dihydroxy-3-methylbutanoate. (R)-2,3-Dihydroxy-3-methylbutanoate + NADP+ <=> (S)-2-Acetolactate + NADPH + H+ (R04439, EC 1.1.1.86). Catalysed by ketol-acid reductoisomerase: ilvC.
4) (R)-2,3-Dihydroxy-3-methylbutanoate => 3-Methyl-2-oxobutanoic acid. (R)-2,3-Dihydroxy-3-methylbutanoate <=> 3-Methyl-2-oxobutanoic acid + H2O (R04441, EC 4.2.1.9). Catalysed by dihydroxy-acid dehydratase: EBB79_18840.
5) 3-Methyl-2-oxobutanoic acid => L-Valine. L-Valine + 2-Oxoglutarate <=> 3-Methyl-2-oxobutanoic acid + L-Glutamate (R01214, EC 2.6.1.42). Catalysed by branched-chain amino acid aminotransferase: EBB79_02410, EBB79_20090, EBB79_20605.
6) New starting compound: 2-Oxobutanoate => (S)-2-Aceto-2-hydroxybutanoate. Pyruvate + 2-Oxobutanoate <=> (S)-2-Aceto-2-hydroxybutanoate + CO2 (R08648, EC 2.2.1.6). Catalysed by acetolactate synthase I/II/III large subunit: EBB79_07270, EBB79_07590, EBB79_07955, EBB79_11330, EBB79_14350, EBB79_21405, EBB79_23085, EBB79_23435; acetolactate synthase I/III small subunit: ilvN.
7) (S)-2-Aceto-2-hydroxybutanoate <=> (R)-3-Hydroxy-3-methyl-2-oxopentanoate (R05069, EC 1.1.1.86). Catalysed by ketol-acid reductoisomerase: ilvC.
8) (R)-3-Hydroxy-3-methyl-2-oxopentanoate <=> (R)-2,3-Dihydroxy-3-methylpentanoate. (R)-2,3-Dihydroxy-3-methylpentanoate + NADP+ <=> (R)-3-Hydroxy-3-methyl-2-oxopentanoate + NADPH + H+ (R05068, EC 1.1.1.86). Catalysed by ketol-acid reductoisomerase: ilvC.
9) (R)-2,3-Dihydroxy-3-methylpentanoate => (S)-3-Methyl-2-oxopentanoic acid. (R)-2,3-Dihydroxy-3-methylpentanoate <=> (S)-3-Methyl-2-oxopentanoic acid + H2O (R05070, EC 4.2.1.9). Catalysed by dihydroxy-acid dehydratase: EBB79_18840.
10) (S)-3-Methyl-2-oxopentanoic acid => L-Isoleucine. L-Isoleucine + 2-Oxoglutarate <=> (S)-3-Methyl-2-oxopentanoic acid + L-Glutamate (R02199, EC 2.6.1.42). Catalysed by branched-chain amino acid aminotransferase: EBB79_02410, EBB79_20090, EBB79_20605.

[Leucine biosynthesis, 2-oxoisovalerate => 2-oxoisocaproate (module M00432, complete in this genome)]
1) 3-Methyl-2-oxobutanoic acid + Acetyl-CoA => alpha-Isopropylmalate. alpha-Isopropylmalate + CoA <=> Acetyl-CoA + 3-Methyl-2-oxobutanoic acid + H2O (R01213, EC 2.3.3.13). Catalysed by 2-isopropylmalate synthase: EBB79_09950, EBB79_17645.
2) alpha-Isopropylmalate <=> (2R,3S)-3-Isopropylmalate. alpha-Isopropylmalate <=> 2-Isopropylmaleate + H2O (R03968, EC 4.2.1.33). Catalysed by 3-isopropylmalate/(R)-2-methylmalate dehydratase large subunit: leuC (EBB79_00555); 3-isopropylmalate/(R)-2-methylmalate dehydratase small subunit: leuD (EBB79_00550). Then: (2R,3S)-3-Isopropylmalate <=> 2-Isopropylmaleate + H2O (R04001, EC 4.2.1.33). Catalysed by 3-isopropylmalate/(R)-2-methylmalate dehydratase large subunit: leuC; 3-isopropylmalate/(R)-2-methylmalate dehydratase small subunit: leuD.
3) (2R,3S)-3-Isopropylmalate => 4-Methyl-2-oxopentanoate. (2R,3S)-3-Isopropylmalate + NAD+ <=> (2S)-2-Isopropyl-3-oxosuccinate + NADH + H+ (R04426, EC 1.1.1.85). Catalysed by 3-isopropylmalate dehydrogenase: leuB (EBB79_00525). Then: 4-Methyl-2-oxopentanoate + CO2 <=> (2S)-2-Isopropyl-3-oxosuccinate (R01652). Non-enzymatic.

[Isoleucine biosynthesis, pyruvate => 2-oxobutanoate (module M00535, partly present)]
1) Pyruvate => (R)-2-Methylmalate. Reaction R07399. No gene is listed for this step.
2) (R)-2-Methylmalate => 2-Methylmaleate. (R)-2-Methylmalate <=> 2-Methylmaleate + H2O (R03896, EC 4.2.1.35). Catalysed by 3-isopropylmalate/(R)-2-methylmalate dehydratase large subunit: leuC; 3-isopropylmalate/(R)-2-methylmalate dehydratase small subunit: leuD.
3) 2-Methylmaleate => D-erythro-3-Methylmalate. 2-Methylmaleate + H2O <=> D-erythro-3-Methylmalate (R03898, EC 4.2.1.35). Catalysed by 3-isopropylmalate/(R)-2-methylmalate dehydratase large subunit: leuC; 3-isopropylmalate/(R)-2-methylmalate dehydratase small subunit: leuD.
4) D-erythro-3-Methylmalate => 2-Oxobutanoate. 2-Oxobutanoate + CO2 + NADH + H+ <=> D-erythro-3-Methylmalate + NAD+ (R00994, EC 1.1.1.85). Catalysed by 3-isopropylmalate dehydrogenase: leuB.

[Further reactions]
L-Threonine => 2-Oxobutanoate. L-Threonine <=> 2-Oxobutanoate + Ammonia (R00996, EC 4.3.1.19). Catalysed by threonine dehydratase: EBB79_02620, ilvA (EBB79_20575), EBB79_21440.
3-Methyl-2-oxobutanoic acid => L-Valine. L-Valine + H2O + NAD+ <=> 3-Methyl-2-oxobutanoic acid + Ammonia + NADH + H+ (R01434, EC 1.4.1.9). Catalysed by leucine dehydrogenase: EBB79_07045.
(S)-3-Methyl-2-oxopentanoic acid => L-Isoleucine. L-Isoleucine + NAD+ + H2O <=> (S)-3-Methyl-2-oxopentanoic acid + Ammonia + NADH + H+ (R02196, EC 1.4.1.9). Catalysed by leucine dehydrogenase: EBB79_07045.
L-Leucine <=> 4-Methyl-2-oxopentanoate. L-Leucine + H2O + NAD+ <=> 4-Methyl-2-oxopentanoate + Ammonia + NADH + H+ (R01088, EC 1.4.1.9). Catalysed by leucine dehydrogenase: EBB79_07045.
L-Leucine <=> 4-Methyl-2-oxopentanoate. L-Leucine + 2-Oxoglutarate <=> 4-Methyl-2-oxopentanoate + L-Glutamate (R01090, EC 2.6.1.42). Catalysed by branched-chain amino acid aminotransferase: EBB79_02410, EBB79_20090, EBB79_20605.

[Modules complete in this genome]
Valine/isoleucine biosynthesis, pyruvate => valine / 2-oxobutanoate => isoleucine (M00019)
Isoleucine biosynthesis, threonine => 2-oxobutanoate => isoleucine (M00570)
Leucine biosynthesis, 2-oxoisovalerate => 2-oxoisocaproate (M00432)
